Organism: Tripterygium wilfordii
Source: MapMan bin assignment (PLAZA 5.0)

Genes assigned to this bin (4):
TWI15G0691, TWI34G0869, TWI34G1535, TWI60G0378

MapMan bin: Coenzyme metabolism > chlorophyll metabolism > chlorophyll catabolism > PAO-phyllobilin pathway > magnesium dechelatase (SGR)
Identifier: 7.13.2.5.1
Parent bin: Coenzyme metabolism > chlorophyll metabolism > chlorophyll catabolism > PAO-phyllobilin pathway
